Organism: Dioscorea dumetorum
Source: MapMan bin assignment (PLAZA 5.0)

Phosphate synthase (2):
DDU042G0001, DDU059G0252

Bifunctional kinase and diphosphorylase (1):
DDU556G1371

Monophosphate phosphatase (2):
DDU088G0043 DDU689G0310

MapMan bin: Coenzyme metabolism > thiamine pyrophosphate biosynthesis > hydroxymethylpyrimidine diphosphate biosynthesis
Identifier: 7.2.1
Parent bin: Coenzyme metabolism > thiamine pyrophosphate biosynthesis
Child terms with annotated genes: Coenzyme metabolism > thiamine pyrophosphate biosynthesis > hydroxymethylpyrimidine diphosphate biosynthesis > hydroxymethylpyrimidine phosphate synthase (ThiC) (2); Coenzyme metabolism > thiamine pyrophosphate biosynthesis > hydroxymethylpyrimidine diphosphate biosynthesis > bifunctional hydroxymethylpyrimidine kinase and thiamine-phosphate diphosphorylase (Th1) (1); Coenzyme metabolism > thiamine pyrophosphate biosynthesis > hydroxymethylpyrimidine diphosphate biosynthesis > thiamine monophosphate phosphatase (Th2) (2)
